MapMan bin: Protein biosynthesis > translation initiation > Pre-Initiation Complex (PIC) module > eIF2 Met-tRNA binding factor activity > eIF2-GDP recycling complex (eIF2B) > component eIF2B-epsilon
Species: Prasinoderma coloniale
Database: MapMan bin assignment (PLAZA 5.0)
Identifier: 17.4.1.2.3.5
Parent bin: Protein biosynthesis > translation initiation > Pre-Initiation Complex (PIC) module > eIF2 Met-tRNA binding factor activity > eIF2-GDP recycling complex (eIF2B)

Genes assigned to this bin (1):
- PRCOL_00001177
